A KEGG organism pathway
Organism: Phocoena phocoena (harbor porpoise) (Eukaryotes > Animals > Mammals > Artiodactyla)
Derived from the reference map by orthology, which does not show that the pathway is active here.
Only part of this genome's gene assignments is listed here.

Interactions and regulation (reference wiring, genes placed by orthology):
* Key: -> activation, -| inhibition, => induced expression, =| repressed expression, --- binding, -+- dissociation, ..> indirect effect, -/- lost interaction, ... state change.
* HPSE/HPSE2 ... SDC1
* SDC1 -> MAPK1/MAPK3 (phosphorylation, indirect effect)
* MAPK1/MAPK3 => PLAU; PLAUR (indirect effect)
* ERBB2 -> GRB2
* ERBB2 --- CD44
* CD44 -> VAV1/VAV2/VAV3
* CD44 --- Hyaluronic acid
* VAV1/VAV2/VAV3 -> RAC1
* GRB2 -> HRAS group (HRAS, KRAS, NRAS, RRAS, RRAS2, MRAS) (indirect effect)
* HRAS group -> BRAF/RAF1/ARAF
* BRAF/RAF1/ARAF -> MAP2K1/MAP2K2 (phosphorylation)
* MAP2K1/MAP2K2 -> MAPK1/MAPK3 (phosphorylation)
* SRC -> HCLS1/CTTN (phosphorylation)
* COL1A2/COL1A1 -> ITGA2/ITGB1
* VTN -> ITGAV/ITGB3
* VTN --- Heparan sulfate
* Heparan sulfate --- ITGA2/ITGB1
* SDC1 -> ITGAV/ITGB3
* CD44 --- CDC42; IQGAP1
* IQGAP1 -> MAPK1/MAPK3
* MAPK1/MAPK3 phosphorylates ELK1 and ESR1
* ESR1 => CCND1
* ELK1 => CCND1
* CDC42 -> PAK1
* PAK1 --- FLNA; TIAM1
* TIAM1 -> RAC1
* RAC1 ..> PAK1
* the complex of CDC42 + IQGAP1 --- ACTB/ACTG1
* FN1 --- Heparan sulfate
* FN1 -> ITGAV/ITGB5
* Binding domain for HGF in heparin/heparan sulfate --- HGF
* HGF -> MET
* MET -> GAB1; GRB2
* BRAF/RAF1/ARAF -> MAPK1/MAPK3 (phosphorylation, indirect effect)
* GAB1 -> PIK3CB group (PIK3CB, PIK3CA, PIK3CD, PIK3R1, PIK3R2, PIK3R3)
* PIK3CB group -> AKT1/AKT3/AKT2 (phosphorylation, indirect effect)
* CD44 -> TIAM1; ARHGEF1; ARHGEF12
* ARHGEF12 -> RHOA
* RHOA -> PLCE1
* PLCE1 ..> ITPR1/ITPR2
* ITPR1/ITPR2 -> CAMK2A group (CAMK2A, CAMK2D, CAMK2B, CAMK2G) (indirect effect)
* CAMK2A group phosphorylates FLNA
* ARHGEF1 --- RHOA
* RHOA --- ROCK1/ROCK2
* ROCK1/ROCK2 ..> ANK1/ANK2/136136057 [ANK3]
* ROCK1/ROCK2 -> GAB1; SLC9A1; PPP1CA group (PPP1CA, PPP1CC, PPP1CB, PPP1R12A, PPP1R12B) (phosphorylation)
* ANK1/ANK2/136136057 [ANK3] --- TIAM1
* FN1 -> ITGA5/ITGB1
* SDC1 -> WNT1
* WNT1 -> FZD2 group (FZD2, FZD3, FZD4, FZD8, FZD5, FZD6, FZD7, FZD1, FZD10, FZD9)
* FZD2 group -> CTNNB1 (indirect effect)
* EZR -> ACTB/ACTG1
* CD44 --- ANK1/ANK2/136136057 [ANK3]
* ANK1/ANK2/136136057 [ANK3] -> ITPR1/ITPR2
* CD44 --- NANOG; TWIST2/TWIST1
* NANOG --- the complex of DDX5 + DROSHA; STAT3
* RDX -> ACTB/ACTG1
* MSN -> ACTB/ACTG1
* FN1 --- Binding domain for FGF2 in heparin/heparan sulfate
* FN1 -> SDC4
* Binding domain for FGF2 in heparin/heparan sulfate --- FGF2
* FGF2 -> FGFR1
* FGFR1 -> FRS2; PLCG1/PLCG2
* PLCG1/PLCG2 -> PRKCA/PRKCB/PRKCG (indirect effect)
* FRS2 -> the complex of GRB2 + PTPN11/136133412 [PTPN11] (indirect effect)
* the complex of GRB2 + PTPN11/136133412 [PTPN11] -> SOS2/SOS1
* SOS2/SOS1 -> HRAS group
* HRAS group -> MAPK1/MAPK3 (phosphorylation, indirect effect)
* ITGA5/ITGB1 -> SRC
* SRC -> PTK2
* SDC4 -> PRKCA; PXN; PTK2
* the complex of EGFR + CAV1/CAV2/CAV3 ..> CD63
* Binding domain for FGF2 in heparin/heparan sulfate --- HBEGF
* FGFR1 -> MAPK1/MAPK3 (phosphorylation, indirect effect)
* HBEGF -> EGFR
* EGFR -> MAPK1/MAPK3 (phosphorylation, indirect effect)
* GPC1 -> HBEGF; FGF2
* DCN --- IGF1; EGFR; the complex of TLR2 + TLR4; ERBB2/ERBB3/ERBB4; MET
* DCN -| TGFB1
* IGF1 --- IGF1R
* IGF1R -> PIK3CB group (phosphorylation)
* PIK3CB group -> PDPK1 (indirect effect)
* AKT1/AKT3/AKT2 -> MTOR (indirect effect)
* MTOR -> RPS6KB2/RPS6KB1 (phosphorylation)
* RPS6KB2/RPS6KB1 -> EIF4B
* PDPK1 -> RPS6KB2/RPS6KB1 (indirect effect)
* EGFR -> CASP3; MAPK1/MAPK3 (indirect effect)
* MAPK1/MAPK3 => CDKN1A (indirect effect)
* ERBB2/ERBB3/ERBB4 -| CTNNB1; MYC; HIF1A (indirect effect)
* MYC => TFAP4
* TFAP4 -| CDKN1A
* CTNNB1 => VEGFA
* HIF1A => VEGFA
* the complex of TLR2 + TLR4 => PDCD4; TNF; IL12B (indirect effect)
* MET --- CBL
* CBL -| MYC; CTNNB1; HIF1A (indirect effect)
* CBL => TIMP3; THBS1 (indirect effect)
* THBS1 -| MMP2
* MMP2 -| VEGFA
* VEGFA -| KDR
* TIMP3 -| MMP2
* Heparan sulfate --- WNT1 group (WNT1, WNT2, WNT2B, WNT4, WNT5A, WNT5B, WNT6, WNT7A, WNT7B, WNT9A, WNT10A, WNT10B, WNT11, WNT16)
* WNT1 group -> FZD2 group
* GPC3 -> IGF2; WNT1 group
* IGF2 -> IGF1R
* IGF1R -> MAPK1/MAPK3 (phosphorylation, indirect effect)
* SHH/IHH --- Heparan sulfate
* SHH/IHH -> GPC3
* SHH/IHH -+- PTCH1
* PTCH1 --- SMO
* FASLG -> FAS
* TGFB2 -> SMAD2 (phosphorylation, indirect effect)
* MDM2 -| TP53
* HSPG2 -> ITGA2/ITGB1; VEGFA
* HSPG2 ... HSPG2
* ITGA2/ITGB1 -> PTPN6; PRKACA/PRKACB
* PTPN6 -| KDR (dephosphorylation)
* PRKACA/PRKACB -> PTK2 (phosphorylation)
* PTK2 -> MAPK13 group (MAPK13, MAPK14, MAPK12, MAPK11)
* MAPK13 group -> HSPB2 (phosphorylation)
* VEGFA -> KDR
* Heparan sulfate --- VEGFA

Genes:
* WNT2 (136128066): wingless-type MMTV integration site family, member 2 [K00182]
* WNT2B (136129370): wingless-type MMTV integration site family, member 2 [K00182]
* WNT4 (136131787): wingless-type MMTV integration site family, member 4 [K00408]
* WNT5A (136129242): wingless-type MMTV integration site family, member 5 [K00444]
* WNT5B (136130865): wingless-type MMTV integration site family, member 5 [K00444]
* WNT6 (136125936): wingless-type MMTV integration site family, member 6 [K00445]
* WNT7A (136129432): wingless-type MMTV integration site family, member 7 [K00572]
* WNT7B (136131057): wingless-type MMTV integration site family, member 7 [K00572]
* PIK3CB (136121894): phosphatidylinositol-4,5-bisphosphate 3-kinase catalytic subunit alpha/beta/delta [K00922; EC 2.7.1.153]
* PIK3CA (136122218): phosphatidylinositol-4,5-bisphosphate 3-kinase catalytic subunit alpha/beta/delta [K00922; EC 2.7.1.153]
* PIK3CD (136137001): phosphatidylinositol-4,5-bisphosphate 3-kinase catalytic subunit alpha/beta/delta [K00922; EC 2.7.1.153]
* WNT9A (136121338): wingless-type MMTV integration site family, member 9 [K01064]
* PLCG1 (136135729): phosphatidylinositol phospholipase C, gamma-1 [K01116; EC 3.1.4.11]
* PLAU (136136656): urokinase plasminogen activator [K01348; EC 3.4.21.73]
* WNT10A (136125757): wingless-type MMTV integration site family, member 10 [K01357]
* WNT10B (136130573): wingless-type MMTV integration site family, member 10 [K01357]
* CTSL (136124764): cathepsin L [K01365; EC 3.4.22.15]
* 136124921: cathepsin L [K01365; EC 3.4.22.15]
* WNT11 (136126814): wingless-type MMTV integration site family, member 11 [K01384]
* MMP2 (136140611): matrix metalloproteinase-2 (gelatinase A) [K01398; EC 3.4.24.24]
* WNT16 (136128432): wingless-type MMTV integration site family, member 16 [K01558]
* CTNNB1 (136129187): catenin beta 1 [K02105]
* CASP3 (136141701): caspase 3 [K02187; EC 3.4.22.56]
* FZD2 (136138456): frizzled 2 [K02235]
* FZD3 (136124284): frizzled 3 [K02329]
* FZD4 (136127106): frizzled 4 [K02354]
* FZD8 (136118887): frizzled 5/8 [K02375]
* FZD5 (136125918): frizzled 5/8 [K02375]
* FZD6 (136136955): frizzled 6 [K02376]
* FZD7 (136125765): frizzled 1/7 [K02432]
* FZD1 (136128165): frizzled 1/7 [K02432]
* PIK3R1 (136120986): phosphoinositide-3-kinase regulatory subunit alpha/beta/delta [K02649]
* PIK3R2 (136121133): phosphoinositide-3-kinase regulatory subunit alpha/beta/delta [K02649]
* PIK3R3 (136139988): phosphoinositide-3-kinase regulatory subunit alpha/beta/delta [K02649]
* PRKCA (136138678): classical protein kinase C alpha type [K02677; EC 2.7.11.13]
* HRAS (136127647): GTPase HRas [K02833]
* FZD10 (136133074): frizzled 9/10 [K02842]
* FZD9 (136135495): frizzled 9/10 [K02842]
* SOS2 (136118126): son of sevenless [K03099]
* SOS1 (136133713): son of sevenless [K03099]
* TNF (136130037): (RefSeq) tumor necrosis factor [K03156]
* WNT1 (136131270): wingless-type MMTV integration site family, member 1 [K03209]
* EIF4B (136130357): translation initiation factor 4B [K03258]
* DROSHA (136121080): ribonuclease III [K03685; EC 3.1.26.3]
* PLAUR (136141044): plasminogen activator, urokinase receptor [K03985]
* PRKACA (136120671): protein kinase A [K04345; EC 2.7.11.11]
* PRKACB (136126694): protein kinase A [K04345; EC 2.7.11.11]
* EGFR (136127833): epidermal growth factor receptor [K04361; EC 2.7.10.1]
* FGFR1 (136141836): fibroblast growth factor receptor 1 [K04362; EC 2.7.10.1]
* GRB2 (136138086): growth factor receptor-bound protein 2 [K04364]
* BRAF (136128398): B-Raf proto-oncogene serine/threonine-protein kinase [K04365; EC 2.7.11.1]
* RAF1 (136129277): RAF proto-oncogene serine/threonine-protein kinase [K04366; EC 2.7.11.1]
* MAP2K1 (136118026): mitogen-activated protein kinase kinase 1 [K04368; EC 2.7.12.2]
* MAP2K2 (136120576): mitogen-activated protein kinase kinase 2 [K04369; EC 2.7.12.2]
* MAPK1 (136133325): mitogen-activated protein kinase 1/3 [K04371; EC 2.7.11.24]
* MAPK3 (136134400): mitogen-activated protein kinase 1/3 [K04371; EC 2.7.11.24]
* ELK1 (136142661): ETS domain-containing protein Elk-1 [K04375]
* MYC (136136833): Myc proto-oncogene protein [K04377]
* FASLG (136130390): (RefSeq) tumor necrosis factor ligand superfamily member 6 isoform X1 [K04389]
* FAS (136136010): (RefSeq) tumor necrosis factor receptor superfamily member 6 [K04390]
* RAC1 (136135112): Ras-related C3 botulinum toxin substrate 1 [K04392]
* CDC42 (136132990): cell division control protein 42 [K04393]
* PAK1 (136127353): p21-activated kinase 1 [K04409; EC 2.7.11.1]
* FLNA (136141986): filamin-A [K04437]
* MAPK13 (136129974): p38 MAP kinase [K04441; EC 2.7.11.24]
* MAPK14 (136129975): p38 MAP kinase [K04441; EC 2.7.11.24]
* MAPK12 (136131549): p38 MAP kinase [K04441; EC 2.7.11.24]
* MAPK11 (136131550): p38 MAP kinase [K04441; EC 2.7.11.24]
* TP53 (136138321): tumor protein p53 [K04451]
* AKT1 (136118632): RAC serine/threonine-protein kinase [K04456; EC 2.7.11.1]
* AKT3 (136136354): RAC serine/threonine-protein kinase [K04456; EC 2.7.11.1]
* AKT2 (136141045): RAC serine/threonine-protein kinase [K04456; EC 2.7.11.1]
* SMAD2 (136132964): mothers against decapentaplegic homolog 2 [K04500]
* CCND1 (136126616): G1/S-specific cyclin-D1 [K04503]
* RHOA (136129266): Ras homolog gene family, member A [K04513]
* ROCK1 (136133249): Rho-associated protein kinase 1 [K04514; EC 2.7.11.39]
* CAMK2A (136121299): calcium/calmodulin-dependent protein kinase (CaM kinase) II [K04515; EC 2.7.11.17]
* CAMK2D (136123608): calcium/calmodulin-dependent protein kinase (CaM kinase) II [K04515; EC 2.7.11.17]
* CAMK2B (136128256): calcium/calmodulin-dependent protein kinase (CaM kinase) II [K04515; EC 2.7.11.17]
* CAMK2G (136136284): calcium/calmodulin-dependent protein kinase (CaM kinase) II [K04515; EC 2.7.11.17]
* DCN (136131049): decorin [K04660]
* RPS6KB2 (136126301): ribosomal protein S6 kinase beta [K04688; EC 2.7.11.1]
* RPS6KB1 (136138902): ribosomal protein S6 kinase beta [K04688; EC 2.7.11.1]
* STAT3 (136139003): signal transducer and activator of transcription 3 [K04692]
* CBL (136126296): E3 ubiquitin-protein ligase CBL [K04707; EC 2.3.2.27]
* ITPR1 (136130051): inositol 1,4,5-triphosphate receptor type 1 [K04958]
* ITPR2 (136130544): inositol 1,4,5-triphosphate receptor type 2 [K04959]
* ERBB2 (136138002): receptor tyrosine-protein kinase erbB-2 [K05083; EC 2.7.10.1]
* ERBB3 (136130929): receptor tyrosine-protein kinase erbB-3 [K05084; EC 2.7.10.1]
* ERBB4 (136125486): receptor tyrosine-protein kinase erbB-4 [K05085; EC 2.7.10.1]
* IGF1R (136118169): insulin-like growth factor 1 receptor [K05087; EC 2.7.10.1]
* KDR (136123466): kinase insert domain protein receptor [K05098; EC 2.7.10.1]
* MET (136128057): proto-oncogene tyrosine-protein kinase Met [K05099; EC 2.7.10.1]
* IL12B (136119957): (RefSeq) interleukin-12 subunit beta [K05425]
* VEGFA (136128819): (RefSeq) vascular endothelial growth factor A, long form isoform X1 [K05448]
* IGF1 (136130428): (RefSeq) insulin-like growth factor I isoform X1 [K05459]
* HGF (136128547): (RefSeq) hepatocyte growth factor isoform X1 [K05460]
* ACTB (136134336): actin beta/gamma 1 [K05692]
* ACTG1 (136138031): actin beta/gamma 1 [K05692]
* PTPN6 (136131557): tyrosine-protein phosphatase non-receptor type 6 [K05697; EC 3.1.3.48]
* SRC (136134900): tyrosine-protein kinase Src [K05704; EC 2.7.10.2]
* FN1 (136125955): fibronectin 1 [K05717]
* ITGB1 (136117990): integrin beta 1 [K05719]
* PTK2 (136137121): focal adhesion kinase 1 [K05725; EC 2.7.10.2]
* VAV1 (136121020): guanine nucleotide exchange factor VAV [K05730]
* VAV2 (136124967): guanine nucleotide exchange factor VAV [K05730]
* VAV3 (136133627): guanine nucleotide exchange factor VAV [K05730]
* TIAM1 (136122197): T-lymphoma invasion and metastasis-inducing protein 1 [K05731]
* SLC9A1 (136119870): solute carrier family 9 (sodium/hydrogen exchanger), member 1 [K05742]
* PXN (136133262): paxillin [K05760]
* RDX (136126922): radixin [K05762]
* MSN (136142857): moesin [K05763]
* PLCG2 (136140438): phosphatidylinositol phospholipase C, gamma-2 [K05859; EC 3.1.4.11]
* PLCE1 (136135899): phosphatidylinositol phospholipase C, epsilon [K05860; EC 3.1.4.11]
* HCLS1 (136122341): cortactin [K06106]
* CTTN (136126353): cortactin [K06106]
* PTCH1 (136124978): patched 1 [K06225]
* SMO (136128310): smoothened [K06226]
* COL1A2 (136127864): collagen type I alpha [K06236]
* COL1A1 (136138667): collagen type I alpha [K06236]
* VTN (136138318): vitronectin [K06251]
* HSPG2 (136120889): basement membrane-specific heparan sulfate proteoglycan core protein [K06255]
* CD44 (136127325): CD44 antigen [K06256]
* SDC1 (136133999): syndecan 1 [K06257]
* PPP1CA (136127216): serine/threonine-protein phosphatase PP1 catalytic subunit [K06269; EC 3.1.3.16]
* PPP1CC (136132745): serine/threonine-protein phosphatase PP1 catalytic subunit [K06269; EC 3.1.3.16]
* PPP1CB (136133508): serine/threonine-protein phosphatase PP1 catalytic subunit [K06269; EC 3.1.3.16]
* PPP1R12A (136131111): protein phosphatase 1 regulatory subunit 12A [K06270]
* PDPK1 (136134652): 3-phosphoinositide dependent protein kinase-1 [K06276; EC 2.7.11.1]
* CAV1 (136127792): caveolin 1 [K06278]
* ITGA2 (136119964): integrin alpha 2 [K06481]
* ITGA5 (136131197): integrin alpha 5 [K06484]
* ITGAV (136126124): integrin alpha V [K06487]
* ITGB3 (136138537): integrin beta 3 [K06493]
* CD63 (136130559): CD63 antigen [K06497]
* ITGB5 (136122668): integrin beta 5 [K06588]
* CDKN1A (136129401): cyclin-dependent kinase inhibitor 1A [K06625]
* MDM2 (136130714): E3 ubiquitin-protein ligase Mdm2 [K06643; EC 2.3.2.27]
* MTOR (136123072): serine/threonine-protein kinase mTOR [K07203; EC 2.7.11.1]
* PTPN11 (136132637): tyrosine-protein phosphatase non-receptor type 11 [K07293; EC 3.1.3.48]
* 136133412: tyrosine-protein phosphatase non-receptor type 11 [K07293; EC 3.1.3.48]
* ARHGEF12 (136126488): Rho guanine nucleotide exchange factor 12 [K07532]
* KRAS (136130334): GTPase KRas [K07827]
* NRAS (136125894): GTPase NRas [K07828]
* RRAS (136140187): Ras-related protein R-Ras [K07829]
* RRAS2 (136126618): Ras-related protein R-Ras2 [K07830]
* MRAS (136122250): Ras-related protein M-Ras [K07831]
* HPSE (136123093): heparanase [K07964; EC 3.2.1.166]
* HPSE2 (136136166): heparanase 2 [K07965; EC 3.2.1.-]
* EZR (136132136): ezrin [K08007]
* GPC1 (136125833): glypican 1 [K08107]
* GPC3 (136142439): glypican 3 [K08109]
* HIF1A (136117888): hypoxia-inducible factor 1 alpha [K08268]
* HBEGF (136121227): heparin-binding EGF-like growth factor [K08523]
* ESR1 (136131778): estrogen receptor alpha [K08550]
* ARAF (136142657): A-Raf proto-oncogene serine/threonine-protein kinase [K08845; EC 2.7.11.1]
* TWIST2 (136125876): twist [K09069]
* TWIST1 (136128260): twist [K09069]
* TFAP4 (136135125): transcription factor AP-4 [K09108]
* ANK2 (136123476): ankyrin-2 [K09255]
* 136136057: ankyrin-3 [K09259]
* HOXD10 (136125766): homrobox protein Hox-D10 [K09295]
* HSPB2 (136127308): heat shock protein beta-2 [K09543]
* GAB1 (136123443): GRB2-associated-binding protein 1 [K09593]
* TLR2 (136123285): toll-like receptor 2 [K10159]
* TLR4 (136124689): toll-like receptor 4 [K10160]
* NANOG (136130344): homeobox protein Nanog [K10164]
* ANK1 (136141784): ankyrin-1 [K10380]
* SHH (136128121): sonic hedgehog [K11988]
* IHH (136125644): indian hedgehog [K11989]
* PPP1R12B (136122011): protein phosphatase 1 regulatory subunit 12B [K12329]
* ARHGEF1 (136141536): Rho guanine nucleotide exchange factor 1 [K12330]
* FRS2 (136130739): fibroblast growth factor receptor substrate 2 [K12461]
* DDX5 (136138673): ATP-dependent RNA helicase DDX5/DBP2 [K12823; EC 5.6.2.7]
* CAV2 (136128141): caveolin 2 [K12958]
* CAV3 (136129251): caveolin 3 [K12959]
* TGFB1 (136141311): (RefSeq) transforming growth factor beta-1 proprotein isoform X1 [K13375]
* TGFB2 (136119939): (RefSeq) transforming growth factor beta-2 proprotein isoform X1 [K13376]
* IGF2 (136126684): (RefSeq) insulin-like growth factor II isoform X1 [K13769]
* SDC4 (136135422): syndecan 4 [K16338]
* IQGAP1 (136118760): Ras GTPase-activating-like protein IQGAP1 [K16848]
* THBS1 (136118049): thrombospondin 1 [K16857]
* PDCD4 (136136181): programmed cell death protein 4 [K16865]
* TIMP3 (136130533): metalloproteinase inhibitor 3 [K16866]
* ROCK2 (136133632): Rho-associated protein kinase 2 [K17388; EC 2.7.11.39]
* FGF2 (136123082): (RefSeq) fibroblast growth factor 2 [K18497]
* PRKCB (136134693): classical protein kinase C beta type [K19662; EC 2.7.11.13]
* PRKCG (136141461): classical protein kinase C gamma type [K19663; EC 2.7.11.13]

Name of this pathway: Proteoglycans in cancer - Phocoena phocoena (harbor porpoise)
KEGG pathway pphc05205
Class: Human Diseases > Cancer: overview

Many proteoglycans (PGs) in the tumor microenvironment have been shown to be key macromolecules that contribute to biology of various types of cancer including proliferation, adhesion, angiogenesis and metastasis, affecting tumor progress. The four main types of proteoglycans include hyaluronan (HA), which does not occur as a PG but in free form, heparan sulfate proteoglycans (HSPGs), chondroitin sulfate proteoglycans (CSPGs), dematan sulfate proteoglycans (DSPG) and keratan sulfate proteoglycans (KSPGs). Among these proteoglycans such as HA, acting with CD44, promotes tumor cell growth and migration, whereas other proteoglycans such as syndecans (-1~-4), glypican (-1, -3) and perlecan may interact with growth factors, cytokines, morphogens and enzymes through HS chains, also leading to tumor growth and invasion. In contrast, some of the small leucine-rich proteolgycans, such as decorin and lumican, can function as tumor repressors, and modulate the signaling pathways by the interaction of their core proteins and multiple receptors.
